Vitamin B6 metabolism - Thiobacillus denitrificans
KEGG pathway tbd00750
Organism: Thiobacillus denitrificans (Prokaryotes > Bacteria > Betaproteobacteria > Thiobacillus)
Projected from a reference pathway through KEGG orthologs, so not all of it need apply to this organism.
Class: Metabolism > Metabolism of cofactors and vitamins

## Pyridoxal phosphate biosynthesis, erythrose-4P => pyridoxal-P (module M00124, partly present)
1) D-Erythrose 4-phosphate <=> 4-Phospho-D-erythronate. Reaction R01825. No gene is listed for this step.
2) 4-Phospho-D-erythronate <=> 2-Oxo-3-hydroxy-4-phosphobutanoate. Reaction R04210. No gene is listed for this step.
3) 2-Oxo-3-hydroxy-4-phosphobutanoate <=> O-Phospho-4-hydroxy-L-threonine. O-Phospho-4-hydroxy-L-threonine + 2-Oxoglutarate <=> 2-Oxo-3-hydroxy-4-phosphobutanoate + L-Glutamate (R05085, EC 2.6.1.52). Catalysed by phosphoserine aminotransferase: Tbd_0949.
4) O-Phospho-4-hydroxy-L-threonine => 2-Amino-3-oxo-4-phosphonooxybutyrate. O-Phospho-4-hydroxy-L-threonine + NAD+ <=> 2-Amino-3-oxo-4-phosphonooxybutyrate + NADH + H+ (R05681, EC 1.1.1.262). Catalysed by 4-hydroxythreonine-4-phosphate dehydrogenase: Tbd_2339.
5) 2-Amino-3-oxo-4-phosphonooxybutyrate => 3-Amino-2-oxopropyl phosphate. 2-Amino-3-oxo-4-phosphonooxybutyrate <=> 3-Amino-2-oxopropyl phosphate + CO2 (R07406, EC 1.1.1.262). Catalysed by 4-hydroxythreonine-4-phosphate dehydrogenase: Tbd_2339.
6) 3-Amino-2-oxopropyl phosphate => Pyridoxine phosphate. 3-Amino-2-oxopropyl phosphate + 1-Deoxy-D-xylulose 5-phosphate <=> Pyridoxine phosphate + Orthophosphate + 2 H2O (R05838, EC 2.6.99.2). Catalysed by pyridoxine 5-phosphate synthase: Tbd_2083.
7) Pyridoxine phosphate => Pyridoxal phosphate. Reaction R00278. No gene is listed for this step.

## Further reactions
O-Phospho-4-hydroxy-L-threonine => 4-Hydroxy-L-threonine. O-Phospho-4-hydroxy-L-threonine + H2O <=> 4-Hydroxy-L-threonine + Orthophosphate (R05086, EC 4.2.3.1). Catalysed by threonine synthase: Tbd_0844.
